One subsystem of EMBL GEMs Mesorhizobium plurifarium, a genome-scale metabolic model of Mesorhizobium plurifarium: 13 reactions and 20 genes.
The model file names no subsystems; reactions are grouped by the subsystem or pathway that their identifiers have in BiGG, VMH, KEGG or MetaCyc, so a group may be only a fragment of its pathway.

- L-Aspartate + ATP <-> 4-Phospho-L-aspartate + ADP in the cytosol. Aspartate kinase (EC 2.7.2.4), encoded by MPLDJ20_RS25290 [WP_040989213_1].
- L-Aspartate 4-semialdehyde + NADP+ + Phosphate <-> 4-Phospho-L-aspartate + H+ + NADPH in the cytosol. Aspartate-semialdehyde dehydrogenase (EC 1.2.1.11), encoded by MPLDJ20_RS22190 [WP_040987850_1].
- L-Allo-threonine + NADP+ <-> L-2-Amino-3-oxobutanoate + H+ + NADPH in the cytosol. L-allo-threonine dehydrogenase (EC 1.1.1.381), encoded by MPLDJ20_RS10285 [WP_040983713_1] or MPLDJ20_RS16220 [WP_040985774_1].
- L-Homoserine + NADP+ <-> L-Aspartate 4-semialdehyde + H+ + NADPH in the cytosol. Homoserine dehydrogenase (NADPH) (EC 1.1.1.3), encoded by MPLDJ20_RS04815 [WP_040981579_1].
- L-Aspartate 4-semialdehyde + Pyruvate -> 2,3-Dihydrodipicolinate + H+ + 2 H2O in the cytosol. Dihydrodipicolinate synthase, encoded by MPLDJ20_RS12030 [WP_040984264_1] or MPLDJ20_RS15125 [WP_040985576_1] or MPLDJ20_RS33285 [WP_040991634_1].
- 2,3-Dihydrodipicolinate + H+ + NADPH -> NADP+ + 2,3,4,5-Tetrahydrodipicolinate in the cytosol. Dihydrodipicolinate reductase (NADPH) (EC 1.3.1.26), encoded by MPLDJ20_RS18190 [WP_040986363_1] or MPLDJ20_RS23320 [WP_040988442_1].
- H2O + Succinyl-CoA + 2,3,4,5-Tetrahydrodipicolinate -> CoA + N-Succinyl-2-L-amino-6-oxoheptanedioate in the cytosol. Tetrahydrodipicolinate succinylase (EC 2.3.1.117), encoded by MPLDJ20_RS13110 [WP_040984893_1] or MPLDJ20_RS13235 [WP_040984940_1].
- 2-Oxoglutarate + N-Succinyl-LL-2,6-diaminoheptanedioate <-> L-Glutamate + N-Succinyl-2-L-amino-6-oxoheptanedioate in the cytosol. Succinyldiaminopimelate transaminase (EC 2.6.1.17), encoded by MPLDJ20_RS09715 [WP_040983564_1] or MPLDJ20_RS16845 [WP_040985865_1].
- ATP + L-Homoserine -> ADP + H+ + O-Phospho-L-homoserine in the cytosol. Homoserine kinase (EC 2.7.1.39), encoded by MPLDJ20_RS31635 [WP_040991140_1].
- H2O + O-Phospho-L-homoserine -> Phosphate + L-Threonine in the cytosol. Threonine synthase (EC 4.2.3.1), encoded by MPLDJ20_RS31680 [WP_040991409_1].
- H2O + N-Succinyl-LL-2,6-diaminoheptanedioate -> LL-2,6-Diaminoheptanedioate + Succinate in the cytosol. Succinyl-diaminopimelate desuccinylase (EC 3.5.1.18), encoded by MPLDJ20_RS05605 [WP_040981821_1] or MPLDJ20_RS13090 [WP_040984885_1].
- LL-2,6-Diaminoheptanedioate <-> Meso-2,6-Diaminoheptanedioate in the cytosol. Diaminopimelate epimerase (EC 5.1.1.7), encoded by MPLDJ20_RS22160 [WP_040987841_1].
- Meso-2,6-Diaminoheptanedioate + H+ -> CO2 + L-Lysine in the cytosol. Diaminopimelate decarboxylase (EC 4.1.1.20), encoded by MPLDJ20_RS25595 [WP_040989265_1].

Genes: MPLDJ20_RS22190, MPLDJ20_RS25290, MPLDJ20_RS10285, MPLDJ20_RS16220, MPLDJ20_RS25595, MPLDJ20_RS22160, MPLDJ20_RS18190, MPLDJ20_RS23320, MPLDJ20_RS12030, MPLDJ20_RS15125, MPLDJ20_RS33285, MPLDJ20_RS04815, MPLDJ20_RS31635, MPLDJ20_RS05605, MPLDJ20_RS13090, MPLDJ20_RS09715, MPLDJ20_RS16845, MPLDJ20_RS13110, MPLDJ20_RS13235, MPLDJ20_RS31680

Subsystem: Threonine and Lysine Metabolism